Organism: Craterilacuibacter sinensis. Proteins placed by automatic annotation (unreviewed entries).

Sub-pathway: lipid IV(A) from (3R)-3-hydroxytetradecanoyl-[acyl-carrier-protein] and UDP-N-acetyl-alpha-D-glucosamine
Step 1 of 6: acyl-[acyl-carrier-protein]--UDP-N-acetylglucosamine O-acyltransferase (EC 2.3.1.129). Genes: lpxA (GQF02_08145, A0A845BR42)
  a (3R)-hydroxyacyl-[ACP] + UDP-N-acetyl-alpha-D-glucosamine = a UDP-3-O-[(3R)-3-hydroxyacyl]-N-acetyl-alpha-D-glucosamine + holo-[ACP] [RHEA:67812]
Step 2 of 6: UDP-3-O-acyl-N-acetylglucosamine deacetylase (EC 3.5.1.108). Genes: lpxC (GQF02_05735, A0A845BMH2)
  a UDP-3-O-[(3R)-3-hydroxyacyl]-N-acetyl-alpha-D-glucosamine + H2O = a UDP-3-O-[(3R)-3-hydroxyacyl]-alpha-D-glucosamine + acetate [RHEA:67816]
Step 4 of 6: UDP-2,3-diacylglucosamine diphosphatase (EC 3.6.1.54). Genes: lpxH (GQF02_05020, A0A845BJ65)
  UDP-2-N,3-O-bis[(3R)-3-hydroxytetradecanoyl]-alpha-D-glucosamine + H2O = 2-N,3-O-bis[(3R)-3-hydroxytetradecanoyl]-alpha-D-glucosaminyl 1-phosphate + UMP + 2 H(+) [RHEA:25213]
Step 6 of 6: tetraacyldisaccharide 4'-kinase (EC 2.7.1.130). Genes: lpxK (GQF02_02190, A0A845BGB5)
  a lipid A disaccharide + ATP = a lipid IVA + ADP + H(+) [RHEA:67840]

Pathway: lipid IV(A) biosynthesis (glycolipid biosynthesis) in Craterilacuibacter sinensis.
